KIF27: predicted functional interactions
Reactome functional interaction network. Organism: Homo sapiens.

KIF27 has a predicted functional interaction (classifier score) with HYDIN (0.94), KIF23 (0.92), KIF7 (0.89).